# Lysine degradation - Paenibacillus aurantius
KEGG pathway paun00310
Organism: Paenibacillus aurantius (Prokaryotes > Bacteria > Bacilli > Paenibacillus)
Projected from a reference pathway through KEGG orthologs, so not all of it need apply to this organism.
Class: Metabolism > Amino acid metabolism

[Reactions]
* 5-Oxopentanoate <=> Glutarate. 5-Oxopentanoate + NAD+ + H2O <=> Glutarate + NADH + H+ (R02401, EC 1.2.1.20). Catalysed by succinate-semialdehyde dehydrogenase / glutarate-semialdehyde dehydrogenase: MJA45_15600.
* L-Lysine <=> D-Lysine (R00460, EC 5.1.1.10). Catalysed by amino-acid racemase: MJA45_04115.
* [Dihydrolipoyllysine-residue succinyltransferase] S-glutaryldihydrolipoyllysine => Glutaryl-CoA. Glutaryl-CoA + Enzyme N6-(dihydrolipoyl)lysine <=> CoA + [Dihydrolipoyllysine-residue succinyltransferase] S-glutaryldihydrolipoyllysine (R02571, EC 2.3.1.61). Catalysed by 2-oxoglutarate dehydrogenase E2 component (dihydrolipoamide succinyltransferase): odhB (MJA45_10085).
* Enzyme N6-(dihydrolipoyl)lysine => Enzyme N6-(lipoyl)lysine. Enzyme N6-(dihydrolipoyl)lysine + NAD+ <=> Enzyme N6-(lipoyl)lysine + NADH + H+ (R07618, EC 1.8.1.4). Catalysed by dihydrolipoyl dehydrogenase: lpdA (MJA45_17125), lpdA (MJA45_17260).
* D-Lysine <=> 6-Amino-2-oxohexanoate. D-Lysine + 2-Oxo acid <=> 6-Amino-2-oxohexanoate + D-Amino acid (R02851, EC 2.6.1.21). Catalysed by D-alanine transaminase: dat (MJA45_18910).
